# Bacterial invasion of epithelial cells - Anoplopoma fimbria (sablefish)
KEGG pathway afb05100
Organism: Anoplopoma fimbria (sablefish) (Eukaryotes > Animals > Fishes > other Teleostei)
Projected from a reference pathway through KEGG orthologs, so not all of it need apply to this organism.
Class: Human Diseases > Infectious disease: bacterial

Many pathogenic bacteria can invade phagocytic and non-phagocytic cells and colonize them intracellularly, then become disseminated to other cells. Invasive bacteria induce their own uptake by non-phagocytic host cells (e.g. epithelial cells) using two mechanisms referred to as zipper model and trigger model. Listeria, Staphylococcus, Streptococcus, and Yersinia are examples of bacteria that enter using the zipper model. These bacteria express proteins on their surfaces that interact with cellular receptors, initiating signalling cascades that result in close apposition of the cellular membrane around the entering bacteria. Shigella and Salmonella are the examples of bacteria entering cells using the trigger model. These bacteria use type III secretion systems to inject protein effectors that interact with the actin cytoskeleton.

Interactions and regulation (reference wiring, genes placed by orthology)
  Key: -> activation, -| inhibition, => induced expression, =| repressed expression, --- binding, -+- dissociation, ..> indirect effect, -/- lost interaction, ... state change.
  129092024 [CDH1]/129107906 [CDH1] -> ctnnb1/129097025 [CTNNB1]
  ctnnb1/129097025 [CTNNB1] is linked to ctnna1/ctnna2 and arhgap10 (relation type not given)
  arhgap10 -> actb1 group (actb1, actb2, 129100639 [ACTB_G1], 129100647 [ACTB_G1])
  cbl/129113104 [CBL] ubiquitinates met
  met phosphorylates gab1/129093455 [GAB1]
  gab1/129093455 [GAB1] -> pik3r3b group (pik3r3b, pik3r1, pik3r2, pik3cb, pik3cd, 129094609 [PIK3R1_2_3], 129101175 [PIK3R1_2_3], 129112007 [PIK3R1_2_3], zgc:158659, 129094279 [PIK3CA_B_D], 129115605 [PIK3CA_B_D]); crk/crkl/129113464 [CRK]
  pik3r3b group -> cdc42 group (cdc42, cdc42l, 129096930 [CDC42], 129100362 [CDC42])
  cdc42 group -> wasla/waslb
  wasla/waslb -> actr2a group (actr2a, arpc5b, arpc4, arpc3, arpc1a, arpc1b, arpc2, 129092117 [ACTR2], zgc:101810, 129104634 [ACTR3], 129111696 [ACTR3], 129116516 [ARPC5], 129106110 [ARPC4], zgc:86896)
  actr2a group -> actb1 group
  crk/crkl/129113464 [CRK] -> dock1
  dock1 -> 129090904 [RAC1]/129099081 [RAC1]
  129090904 [RAC1]/129099081 [RAC1] -> wasf1/wasf2
  wasf1/wasf2 -> actr2a group
  src/129105318 [SRC] -> hcls1/129108933 [CTTN]; ptk2aa/129109785 [PTK2]
  hcls1/129108933 [CTTN] -> dnm3b group (dnm3b, dnm3a, dnm1a, dnm2a, 129101448 [DNM1_3], 129096333 [DNM2])
  ptk2aa/129109785 [PTK2] -> bcar1
  fn1a/fn1b -> itga5 group (itga5, itgb1a, 129105437 [ITGA5], 129111555 [ITGB1])
  itga5 group -> ilk/129089284 [ILK]
  129107589 [ARHGEF26] -> rhogd/rhogb/129091415 [RHOG]
  rhogd/rhogb/129091415 [RHOG] -> elmo1/elmo2/elmo3
  elmo1/elmo2/elmo3 -> dock1
  rhoab group (rhoab, rhoaa, 129099318 [RHOA], 129099319 [RHOA], 129105477 [RHOA], 129106029 [RHOA]) -> actb1 group
  129091047 [VCL]/129092286 [VCL] -> actb1 group

Genes
  pik3cb (129090356): phosphatidylinositol 4,5-bisphosphate 3-kinase catalytic subunit beta isoform [K00922; EC 2.7.1.153]
  zgc:158659 (129093032): phosphatidylinositol 4,5-bisphosphate 3-kinase catalytic subunit alpha isoform [K00922; EC 2.7.1.153]
  129094279: phosphatidylinositol 4,5-bisphosphate 3-kinase catalytic subunit alpha isoform-like [K00922; EC 2.7.1.153]
  pik3cd (129099623): phosphatidylinositol 4,5-bisphosphate 3-kinase catalytic subunit delta isoform [K00922; EC 2.7.1.153]
  129115605: phosphatidylinositol 4,5-bisphosphate 3-kinase catalytic subunit alpha isoform [K00922; EC 2.7.1.153]
  dnm3b (129089257): dynamin-3 isoform X1 [K01528; EC 3.6.5.5]
  dnm3a (129095117): dynamin 3a isoform X1 [K01528; EC 3.6.5.5]
  129101448: LOW QUALITY PROTEIN: dynamin-1-like [K01528; EC 3.6.5.5]
  dnm1a (129101992): dynamin-1a isoform X1 [K01528; EC 3.6.5.5]
  129097025: catenin beta-1-like [K02105]
  ctnnb1 (129110275): catenin beta-1 isoform X1 [K02105]
  pik3r3b (129094332): phosphoinositide-3-kinase, regulatory subunit 3b (gamma) [K02649]
  129094609: phosphatidylinositol 3-kinase regulatory subunit gamma-like [K02649]
  129101175: phosphatidylinositol 3-kinase regulatory subunit alpha-like [K02649]
  pik3r1 (129102021): phosphatidylinositol 3-kinase regulatory subunit alpha isoform X1 [K02649]
  pik3r2 (129110782): phosphatidylinositol 3-kinase regulatory subunit beta [K02649]
  129112007: phosphatidylinositol 3-kinase regulatory subunit gamma-like isoform X1 [K02649]
  129090904: ras-related C3 botulinum toxin substrate 1-like [K04392]
  129099081: ras-related C3 botulinum toxin substrate 1-like [K04392]
  129096930: cell division control protein 42 homolog [K04393]
  129100362: cell division control protein 42 homolog isoform X1 [K04393]
  cdc42 (129105173): cell division control protein 42 homolog [K04393]
  cdc42l (129109580): cell division cycle 42, like [K04393]
  crk (129089576): C-crk adapter molecule crk [K04438]
  crkl (129102222): C-crk adapter molecule crk [K04438]
  129113464: C-crk adapter molecule crk [K04438]
  129099318: LOW QUALITY PROTEIN: rho-related GTP-binding protein RhoA-D-like [K04513]
  129099319: rho-related GTP-binding protein RhoA-C-like [K04513]
  rhoab (129100387): rho-related GTP-binding protein RhoA-B [K04513]
  rhoaa (129100403): rho-related GTP-binding protein RhoA-A [K04513]
  129105477: rho-related GTP-binding protein RhoA-B [K04513]
  129106029: rho-related GTP-binding protein RhoA-D-like [K04513]
  clta (129095306): LOW QUALITY PROTEIN: clathrin light chain A [K04644]
  cltb (129089857): clathrin light chain B [K04645]
  cltcl1 (129100770): clathrin heavy chain 1 [K04646]
  129104287: clathrin heavy chain 1-like [K04646]
  cltca (129113997): clathrin, heavy chain a (Hc) [K04646]
  cbl (129105108): E3 ubiquitin-protein ligase CBL [K04707; EC 2.3.2.27]
  129113104: LOW QUALITY PROTEIN: E3 ubiquitin-protein ligase CBL-like [K04707; EC 2.3.2.27]
  met (129108330): hepatocyte growth factor receptor isoform X1 [K05099; EC 2.7.10.1]
  129092024: cadherin 1, type 1, E-cadherin [K05689]
  129107906: cadherin 1, type 1, E-cadherin [K05689]
  ctnna1 (129089743): catenin alpha-1 [K05691]
  ctnna2 (129095296): catenin alpha-2 isoform X1 [K05691]
  actb1 (129095232): actin, cytoplasmic 1 [K05692]
  actb2 (129097901): actin, cytoplasmic 2 [K05692]
  129100639: actin, cytoplasmic 1-like [K05692]
  129100647: actin, cytoplasmic-like [K05692]
  129091047: vinculin isoform X1 [K05700]
  129092286: vinculin-like [K05700]
  src (129099351): proto-oncogene tyrosine-protein kinase Src [K05704; EC 2.7.10.2]
  129105318: proto-oncogene tyrosine-protein kinase Src-like isoform X1 [K05704; EC 2.7.10.2]
  fn1a (129104149): fibronectin 1a [K05717]
  fn1b (129107726): fibronectin 1b isoform X1 [K05717]
  itgb1a (129110532): integrin beta-1a [K05719]
  129111555: integrin beta-1-like [K05719]
  ptk2aa (129097362): protein tyrosine kinase 2aa [K05725; EC 2.7.10.2]
  129109785: focal adhesion kinase 1-like isoform X1 [K05725; EC 2.7.10.2]
  bcar1 (129108682): breast cancer anti-estrogen resistance 1 [K05726]
  wasf2 (129097180): LOW QUALITY PROTEIN: wiskott-Aldrich syndrome protein family member 2 [K05748]
  wasf1 (129107217): LOW QUALITY PROTEIN: actin-binding protein WASF1 [K05753]
  arpc5b (129094349): actin-related protein 2/3 complex subunit 5b [K05754]
  129116516: actin-related protein 2/3 complex subunit 5-like [K05754]
  arpc4 (129105428): actin-related protein 2/3 complex subunit 4 [K05755]
  129106110: actin-related protein 2/3 complex subunit 4-like [K05755]
  arpc3 (129102571): actin-related protein 2/3 complex subunit 3 [K05756]
  arpc1a (129095530): actin-related protein 2/3 complex subunit 1A [K05757]
  arpc1b (129095994): actin-related protein 2/3 complex subunit 1B [K05757]
  zgc:86896 (129098928): actin-related protein 2/3 complex subunit 1A-A [K05757]
  arpc2 (129111740): actin-related protein 2/3 complex subunit 2 [K05758]
  129108933: LOW QUALITY PROTEIN: src substrate cortactin-like [K06106]
  hcls1 (129112518): src substrate protein p85-like isoform X1 [K06106]
  129089284: integrin-linked protein kinase [K06272; EC 2.7.11.1]
  ilk (129113436): integrin-linked protein kinase [K06272; EC 2.7.11.1]
  cav1 (129108276): caveolin-1 [K06278]
  shc1 (129109232): SHC-transforming protein 1 [K06279]
  itga5 (129100280): LOW QUALITY PROTEIN: integrin alpha-5 [K06484]
  129105437: integrin alpha-5-like [K06484]
  rhogd (129089650): ras homolog gene family, member Gd [K07863]
  129091415: rho-related GTP-binding protein RhoG-like [K07863]
  rhogb (129113142): ras homolog family member Gb [K07863]
  129093455: GRB2-associated-binding protein 1 [K09593]
  gab1 (129095665): GRB2-associated-binding protein 1 [K09593]
  elmo1 (129097095): engulfment and cell motility protein 1 [K12366]
  cav4b (129100389): caveolin-2 [K12958]
  129106355: LOW QUALITY PROTEIN: caveolin-2-like [K12958]
  cav4a (129106412): caveolin-2 [K12958]
  cav2 (129108668): caveolin-2 [K12958]
  cav3 (129106292): caveolin-3 isoform X1 [K12959]
  dock1 (129091129): dedicator of cytokinesis protein 1 [K13708]
  mad2l2 (129100054): mitotic spindle assembly checkpoint protein MAD2B [K13728]
  arhgap10 (129095995): rho GTPase-activating protein 10 isoform X1 [K13736]
  cd2ap (129107410): CD2-associated protein isoform X1 [K13738]
  129107589: rho guanine nucleotide exchange factor 26-like [K13744]
  septin3 (129095435): neuronal-specific septin-3 isoform X1 [K16938]
  septin9b (129095974): septin 9b isoform X1 [K16938]
  septin12 (129097929): septin-9 isoform X1 [K16938]
  129097972: septin-9-like [K16938]
  septin6 (129089732): septin-6 isoform X1 [K16939]
  129090010: septin-8-A-like isoform X1 [K16939]
  septin8a (129113645): septin-8-A [K16939]
  zgc:63587 (129100779): septin-2 [K16942]
  septin2 (129111635): septin-2 isoform X1 [K16942]
  129092117: actin-related protein 2-A [K17260]
  zgc:101810 (129093907): actin-related protein 2 [K17260]
  actr2a (129096287): actin-related protein 2-A [K17260]
  shc2 (129094479): SHC-transforming protein 2 [K17447]
  shc3 (129102605): SHC-transforming protein 3 [K17448]
  129108777: SHC-transforming protein 4 [K17449]
  129104634: actin-related protein 3-like [K18584]
  129111696: actin-related protein 3 [K18584]
  elmo2 (129105717): engulfment and cell motility protein 2 [K18985]
  elmo3 (129108086): engulfment and cell motility protein 3 [K19241]
  129096333: dynamin-2-like isoform X1 [K23484; EC 3.6.5.5]
  dnm2a (129098858): LOW QUALITY PROTEIN: dynamin-3 [K23484; EC 3.6.5.5]
  wasla (129108310): LOW QUALITY PROTEIN: WASP like actin nucleation promoting factor a [K23612]
  waslb (129112411): LOW QUALITY PROTEIN: WASP like actin nucleation promoting factor b [K23612]
